Benzoate degradation in Oceanobacillus sp. 143
Subsystem of Oceanobacillus_SEED_model (itsamit/GCM), a genome-scale metabolic model of Oceanobacillus sp. 143. It holds 4 reactions and 4 genes.
The model file names no subsystems; reactions are grouped by the subsystem or pathway that their identifiers have in BiGG, VMH, KEGG or MetaCyc, so a group may be only a fragment of its pathway.

1. (S)-3-Hydroxybutanoyl-CoA:NADP+ oxidoreductase (rxn01452_c0), EC 1.1.1.157
   NADP + (S)-3-Hydroxybutyryl-CoA <=> NADPH + H+ + Acetoacetyl-CoA  (cytosol_0)
   Genes: fig|6666666.1000604.peg.5186 or fig|6666666.1000604.peg.5835 or fig|6666666.1000604.peg.5186 or fig|6666666.1000604.peg.5835

2. Catechol:oxygen 2,3-oxidoreductase(decyclizing) (rxn00587_c0), EC 1.13.11.2
   O2 + Catechol <=> H+ + 2-Hydroxymuconic  (cytosol_0)
   Genes: fig|6666666.1000604.peg.6196

3. 2,3-dihydroxybenzenesulfonate 2,3-dioxygenase (rxn07602_c0), EC 1.13.11.2
   H2O + O2 + 3-Sulfocatechol <=> 2 H+ + Sulfite + 2-Hydroxymuconate  (cytosol_0)
   Genes: fig|6666666.1000604.peg.6196

4. 4-oxalocrotonate tautomerase (rxn02788_c0), EC 5.3.2.-, 5.3.2.6
   2-Hydroxymuconate => 4-Oxalocrotonate  (cytosol_0)
   Genes: fig|6666666.1000604.peg.1104